(R)-pantothenate biosynthesis in Campylobacter iguaniorum

Class: Cofactor biosynthesis. Proteins placed by automatic annotation (unreviewed entries).

Sub-pathway: (R)-pantoate from 3-methyl-2-oxobutanoate
Step 1 of 2: 3-methyl-2-oxobutanoate hydroxymethyltransferase (EC 2.1.2.11). Genes: panB (CIG1485E_0564, A0A076FF18)
  (6R)-5,10-methylene-5,6,7,8-tetrahydrofolate + 3-methyl-2-oxobutanoate + H2O = 2-dehydropantoate + (6S)-5,6,7,8-tetrahydrofolate [RHEA:11824]

Sub-pathway: beta-alanine from L-aspartate
Step 1 of 1: aspartate 1-decarboxylase (EC 4.1.1.11). Genes: panD (CIG1485E_0111, A0A076F6Q1)
  L-aspartate + H(+) = beta-alanine + CO2 [RHEA:19497]

Sub-pathway: (R)-pantothenate from (R)-pantoate and beta-alanine
Step 1 of 1: pantoate--beta-alanine ligase (AMP-forming) (EC 6.3.2.1). Genes: panC (CIG1485E_1379, A0A076FCT0)
  (R)-pantoate + beta-alanine + ATP = (R)-pantothenate + AMP + diphosphate + H(+) [RHEA:10912]
